MapMan bin: Carbohydrate metabolism > starch metabolism > degradation > phosphorylation > GWD glucan, water dikinase
Species: Arabidopsis thaliana
Database: MapMan bin assignment (Mercator4 X4, Ensembl Plants 39)
Identifier: 3.2.2.1.1
Parent bin: Carbohydrate metabolism > starch metabolism > degradation > phosphorylation

Genes assigned to this bin (2):
- SEX1 (Pyruvate phosphate dikinase, PEP/pyruvate binding domain-containing protein)
- PWD
